Autophagy - animal - Leptonychotes weddellii (Weddell seal)
KEGG pathway lww04140
Organism: Leptonychotes weddellii (Weddell seal) (Eukaryotes > Animals > Mammals > Carnivora)
Derived from the reference map by orthology, which does not show that the pathway is active here.
Class: Cellular Processes > Transport and catabolism

[Interactions and regulation (reference wiring, genes placed by orthology)]
The complex of 102731850 [IGF1R] + INS activates IRS1 group (IRS1, IRS2, IRS4, 102749360 [IRS3]).
The complex of 102731850 [IGF1R] + INS indirectly activates HRAS group (HRAS, KRAS, NRAS, MRAS, RRAS, RRAS2, 115936553 [HRAS]).
IRS1 group activates PIK3CB group (PIK3CB, PIK3CD, PIK3CA, PIK3R2, PIK3R3, PIK3R1).
PIK3CB group activates Phosphatidylinositol-3,4,5-trisphosphate by phosphorylation.
HRAS group activates RAF1.
RAF1 activates MAP2K1/MAP2K2 by phosphorylation.
MAP2K1/MAP2K2 activates MAPK1/MAPK3 by phosphorylation.
MAPK1/MAPK3 activates the complex of TSC2 + TSC1 by phosphorylation.
The complex of TSC2 + TSC1 inhibits RHEB.
RHEB activates the complex of RPTOR + DEPTOR + MTOR + AKT1S1 + MLST8.
The complex of RPTOR + DEPTOR + MTOR + AKT1S1 + MLST8 activates IGBP1 and RPS6KB2/RPS6KB1.
The complex of RPTOR + DEPTOR + MTOR + AKT1S1 + MLST8 inhibits ULK1/ULK2 and ATG13/102735948 [ATG13] by phosphorylation.
RPS6KB2/RPS6KB1 indirectly inhibits IRS1 group.
IGBP1 activates PPP2CB.
PPP2CB inhibits ULK1/ULK2 by dephosphorylation.
ULK1/ULK2 activates ATG2B/ATG2A, RB1CC1, ATG13/102735948 [ATG13], BECN2, AMBRA1 and SMCR8 by phosphorylation.
ULK1/ULK2 activates ATG14.
ULK1/ULK2 binds ATG101.
ATG13/102735948 [ATG13] activates ATG9A/102740860 [ATG9], ATG14 and VMP1.
ATG13/102735948 [ATG13] binds RB1CC1 and ATG101.
RB1CC1 activates ATG16L2.
VMP1 activates BECN2.
BECN2 activates 102741364 [NRBF2] and PIK3C3.
102741364 [NRBF2] activates PIK3C3.
PIK3C3 activates 1-Phosphatidyl-D-myo-inositol by phosphorylation.
ATG14 activates 102741364 [NRBF2].
ATG14 binds BECN2.
ATG2B/ATG2A binds WIPI2 group (WIPI2, WIPI1, WDR45B, WDR45, 102728399 [WIPI1_2], 102747811 [WIPI1_2]).
WIPI2 group activates ATG16L2.
AMBRA1 activates BECN2 by phosphorylation.
AMBRA1 activates TRAF6.
TRAF6 activates ULK1/ULK2 by ubiquitination.
PTEN inhibits Phosphatidylinositol-3,4,5-trisphosphate by dephosphorylation.
AKT3/AKT2/AKT1 inhibits the complex of TSC2 + TSC1 by phosphorylation.
DEPTOR inhibits MTOR.
The complex of TBK1 + TANK activates SMCR8 by phosphorylation.
The complex of C9orf72 + WDR41 + SMCR8 activates RAB8A/RAB39B.
RAB8A/RAB39B binds GDP.
RAB8A/RAB39B binds GTP.
RAB1A activates C9orf72.
C9orf72 binds ULK1/ULK2, ATG13/102735948 [ATG13] and RB1CC1.
HIF1A indirectly activates DDIT4 and BNIP3.
BNIP3 inhibits RHEB and the complex of BCL2 + BCL2L1.
The complex of BCL2 + BCL2L1 inhibits BECN2.
DDIT4 activates the complex of TSC2 + TSC1.
PRKCD/102730196 [PRKCD] activates MAPK10/MAPK8.
MAPK10/MAPK8 inhibits the complex of BCL2 + BCL2L1 by phosphorylation.
The complex of RRAGA/RRAGB + RRAGD/RRAGC activates the complex of RPTOR + DEPTOR + MTOR + AKT1S1 + MLST8.
MLST8 binds MTOR.
STK11 activates PRKAA1/PRKAA2 by phosphorylation.
PRKAA1/PRKAA2 activates the complex of TSC2 + TSC1 by phosphorylation.
PRKAA1/PRKAA2 inhibits RPTOR by phosphorylation.
RPTOR binds MTOR.
CAMKK2 activates PRKAA1/PRKAA2 by phosphorylation.
MAP3K7 activates PRKAA1/PRKAA2 by phosphorylation.
PRKACB/PRKACA inhibits PRKAA1/PRKAA2, ULK1/ULK2, ATG13/102735948 [ATG13] and GABARAPL2 group (GABARAPL2, GABARAP, GABARAPL1, MAP1LC3B, MAP1LC3A, MAP1LC3C, 102734654 [MAP1LC]) by phosphorylation.
PRKACB/PRKACA activates AKT1S1 by phosphorylation.
AKT1S1 inhibits MTOR and RPTOR.
ITPR1 inhibits BECN2.
TP53INP2 activates VMP1 and GABARAPL2 group.
STX17 activates ATG14.
102726169 [SUPT20H] activates ATG9A/102740860 [ATG9].
SH3GLB1 activates UVRAG and ATG9A/102740860 [ATG9].
UVRAG indirectly inhibits ATG14.
UVRAG activates RUBCN and BECN2.
RUBCN indirectly inhibits PIK3C3.
EIF2AK3 phosphorylates EIF2S1.
EIF2AK4 phosphorylates EIF2S1.
DAPK3 activates BECN2 by phosphorylation.
BAD inhibits the complex of BCL2 + BCL2L1.
102739213 [HMGB1] activates BECN2.
PIK3R4 activates PIK3C3.
MTMR3/MTMR4/102740561 [MTMR3_4] inhibits 1-Phosphatidyl-1D-myo-inositol 3-phosphate by dephosphorylation.
1-Phosphatidyl-1D-myo-inositol 3-phosphate activates WIPI2 group and ZFYVE1.
MTMR14 inhibits 1-Phosphatidyl-1D-myo-inositol 3-phosphate by dephosphorylation.
ATG7 activates ATG12 and GABARAPL2 group.
ATG12 binds ATG5.
ATG10 activates ATG12.
ATG16L2 binds the complex of ATG5 + ATG12.
RAB33B activates ATG16L2.
The complex of ATG12 + ATG5 + ATG16L2 activates ATG3/102743442 [ATG3].
The complex of ATG12 + ATG5 + ATG16L2 indirectly activates GABARAPL2 group.
ATG3/102743442 [ATG3] activates GABARAPL2 group.
PRKCQ indirectly activates GABARAPL2 group.
ATG4C group (ATG4C, ATG4B, ATG4A, ATG4D) activates GABARAPL2 group.
CFLAR inhibits ATG3/102743442 [ATG3].
Phosphatidylethanolamine binds GABARAPL2 group.
GABARAPL2 group binds NBR1 group (NBR1, OPTN, CALCOCO2, TAX1BP1, WDFY3).
NBR1 group binds UBA52 group (UBA52, UBB, 102731169 [RP-L40e], 102744067 [RP-L40e], 102750242 [RP-L40e], 102728200 [RP-S27Ae], 102746286 [RP-S27Ae], 102746862 [RP-S27Ae], 102747337 [RP-S27Ae]).
STX17 binds SNAP29.
SNAP29 binds VAMP8.
YKT6 binds SNAP29.
SNAP29 binds STX7.
GABARAPL2 group binds EPG5, PLEKHM1, VPS11 group (VPS11, VPS16, VPS18, VPS33A, VPS39, VPS41), BIRC6 and GORASP1/GORASP2.
EPG5 binds RAB7A/RAB7B.
GORASP1/GORASP2 binds LAMP1/LAMP2.
VPS11 group binds RAB7A/RAB7B.
PLEKHM1 binds RAB7A/RAB7B.

[Genes]
PIK3C3 (102740754): phosphatidylinositol 3-kinase catalytic subunit type 3 [K00914; EC 2.7.1.137]
PIK3CB (102738988): phosphatidylinositol 4,5-bisphosphate 3-kinase catalytic subunit beta isoform isoform X1 [K00922; EC 2.7.1.153]
PIK3CD (102743753): phosphatidylinositol 4,5-bisphosphate 3-kinase catalytic subunit delta isoform isoform X4 [K00922; EC 2.7.1.153]
PIK3CA (102749194): phosphatidylinositol 4,5-bisphosphate 3-kinase catalytic subunit alpha isoform [K00922; EC 2.7.1.153]
PTEN (102744825): phosphatidylinositol 3,4,5-trisphosphate 3-phosphatase and dual-specificity protein phosphatase PTEN isoform X1 [K01110; EC 3.1.3.16, 3.1.3.48, 3.1.3.67]
CTSB (102749422): cathepsin B [K01363; EC 3.4.22.1]
CTSV (102727326): cathepsin L2 isoform X1 [K01365; EC 3.4.22.15]
102737819: cathepsin L1-like [K01365; EC 3.4.22.15]
102738423: cathepsin L1-like [K01365; EC 3.4.22.15]
102741062: cathepsin L1-like [K01365; EC 3.4.22.15]
102741363: LOW QUALITY PROTEIN: cathepsin L1-like [K01365; EC 3.4.22.15]
CTSD (102728100): cathepsin D [K01379; EC 3.4.23.5]
BAD (102728568): bcl2-associated agonist of cell death [K02158]
BCL2 (102744561): apoptosis regulator Bcl-2 [K02161]
PIK3R2 (102726443): phosphatidylinositol 3-kinase regulatory subunit beta [K02649]
PIK3R3 (102728383): phosphoinositide-3-kinase regulatory subunit alpha/beta/delta [K02649]
PIK3R1 (102751021): phosphatidylinositol 3-kinase regulatory subunit alpha isoform X1 [K02649]
HRAS (102735541): GTPase HRas [K02833]
115936553: GTPase HRas [K02833]
UBA52 (102727149): ubiquitin-60S ribosomal protein L40 [K02927]
102731169: ubiquitin-like [K02927]
102744067: ubiquitin-60S ribosomal protein L40-like [K02927]
102750242: ubiquitin-like [K02927]
102728200: ubiquitin-40S ribosomal protein S27a-like [K02977]
102746286: ubiquitin-40S ribosomal protein S27a isoform X1 [K02977]
102746862: ubiquitin-40S ribosomal protein S27a [K02977]
102747337: ubiquitin-40S ribosomal protein S27a-like [K02977]
TRAF6 (102728739): TNF receptor-associated factor 6 [K03175; EC 2.3.2.27]
EIF2S1 (102735186): eukaryotic translation initiation factor 2 subunit 1 [K03237]
PRKACB (102729236): cAMP-dependent protein kinase catalytic subunit beta isoform X1 [K04345; EC 2.7.11.11]
PRKACA (102735449): cAMP-dependent protein kinase catalytic subunit alpha isoform X1 [K04345; EC 2.7.11.11]
RAF1 (102726914): RAF proto-oncogene serine/threonine-protein kinase isoform X1 [K04366; EC 2.7.11.1]
MAP2K1 (102750302): dual specificity mitogen-activated protein kinase kinase 1 [K04368; EC 2.7.12.2]
MAP2K2 (102745982): dual specificity mitogen-activated protein kinase kinase 2 [K04369; EC 2.7.12.2]
MAPK1 (102727849): mitogen-activated protein kinase 1 [K04371; EC 2.7.11.24]
MAPK3 (102730012): mitogen-activated protein kinase 3 [K04371; EC 2.7.11.24]
PPP2CB (102741460): serine/threonine-protein phosphatase 2A catalytic subunit beta isoform [K04382; EC 3.1.3.16]
MAP3K7 (102741918): mitogen-activated protein kinase kinase kinase 7 [K04427; EC 2.7.11.25]
MAPK10 (102733548): mitogen-activated protein kinase 10 isoform X1 [K04440; EC 2.7.11.24]
MAPK8 (102739504): mitogen-activated protein kinase 8 isoform X1 [K04440; EC 2.7.11.24]
AKT3 (102734291): RAC-gamma serine/threonine-protein kinase isoform X1 [K04456; EC 2.7.11.1]
AKT2 (102747309): RAC-beta serine/threonine-protein kinase isoform X1 [K04456; EC 2.7.11.1]
AKT1 (102749871): RAC-alpha serine/threonine-protein kinase isoform X2 [K04456; EC 2.7.11.1]
INS (102747637): insulin [K04526]
BCL2L1 (102727356): bcl-2-like protein 1 [K04570]
RPS6KB2 (102729021): ribosomal protein S6 kinase beta-2 isoform X1 [K04688; EC 2.7.11.1]
RPS6KB1 (102729360): ribosomal protein S6 kinase beta-1 [K04688; EC 2.7.11.1]
CFLAR (102745394): CASP8 and FADD-like apoptosis regulator [K04724]
ITPR1 (102739407): inositol 1,4,5-trisphosphate receptor type 1 [K04958]
102731850: insulin-like growth factor 1 receptor [K05087; EC 2.7.10.1]
TBK1 (102749350): serine/threonine-protein kinase TBK1 [K05410; EC 2.7.11.10]
102730196: protein kinase C delta type [K06068; EC 2.7.11.13]
PRKCD (102751076): protein kinase C delta type [K06068; EC 2.7.11.13]
LAMP1 (102734931): lysosome-associated membrane glycoprotein 1 [K06528]
LAMP2 (102740624): lysosome-associated membrane glycoprotein 2 [K06528]
IRS2 (102741876): insulin receptor substrate 2 [K07187]
PRKAA1 (102730745): 5'-AMP-activated protein kinase catalytic subunit alpha-1 isoform X1 [K07198; EC 2.7.11.31]
PRKAA2 (102751042): 5'-AMP-activated protein kinase catalytic subunit alpha-2 isoform X1 [K07198; EC 2.7.11.31]
MTOR (102739884): serine/threonine-protein kinase mTOR [K07203; EC 2.7.11.1]
RPTOR (102742382): regulatory associated protein of mTOR [K07204]
TSC1 (102740017): hamartin isoform X1 [K07206]
TSC2 (102736702): tuberin [K07207]
RHEB (102739066): GTP-binding protein Rheb [K07208]
STK11 (102727190): serine/threonine-protein kinase STK11 isoform X2 [K07298; EC 2.7.11.1]
CAMKK2 (102738691): calcium/calmodulin-dependent protein kinase kinase 2 isoform X2 [K07359; EC 2.7.11.17]
KRAS (102727145): GTPase KRas [K07827]
NRAS (102746431): GTPase NRas [K07828]
RRAS (102731595): Ras-related protein R-Ras [K07829]
RRAS2 (102743965): Ras-related protein R-Ras2 [K07830]
MRAS (102745508): Ras-related protein M-Ras [K07831]
RAB1A (102750111): Ras-related protein Rab-1A [K07874]
RAB7A (102739018): ras-related protein Rab-7a [K07897; EC 3.6.5.2]
RAB7B (102747786): Ras-related protein Rab-7B [K07898]
RAB8A (102737793): Ras-related protein Rab-8A [K07901]
RAB33B (102737287): Ras-related protein Rab-33B [K07920]
RAB39B (102746881): Ras-related protein Rab-39B [K07925]
MLST8 (102726860): target of rapamycin complex subunit LST8 [K08266]
HIF1A (102738300): hypoxia-inducible factor 1-alpha [K08268]
ULK2 (102745798): serine/threonine-protein kinase ULK2 isoform X1 [K08269; EC 2.7.11.1]
DDIT4 (102748228): DNA-damage-inducible transcript 4 [K08270]
102735948: autophagy-related protein 13-like isoform X1 [K08331]
ATG13 (102746649): autophagy-related protein 13 [K08331]
PIK3R4 (102746909): phosphoinositide 3-kinase regulatory subunit 4 [K08333; EC 2.7.11.1]
BECN2 (102750777): LOW QUALITY PROTEIN: beclin-2 [K08334]
ATG12 (102731673): ubiquitin-like protein ATG12 isoform X1 [K08336]
ATG7 (102741974): ubiquitin-like modifier-activating enzyme ATG7 [K08337]
ATG5 (102732997): autophagy protein 5 [K08339]
GABARAPL2 (102734169): gamma-aminobutyric acid receptor-associated protein-like 2 [K08341]
GABARAP (102735874): gamma-aminobutyric acid receptor-associated protein [K08341]
GABARAPL1 (102741567): gamma-aminobutyric acid receptor-associated protein-like 1 [K08341]
ATG4C (102729724): LOW QUALITY PROTEIN: cysteine protease ATG4C [K08342; EC 3.4.22.-]
ATG4B (102738464): cysteine protease ATG4B [K08342; EC 3.4.22.-]
ATG4A (102748025): cysteine protease ATG4A isoform X1 [K08342; EC 3.4.22.-]
ATG4D (102750465): cysteine protease ATG4D isoform X1 [K08342; EC 3.4.22.-]
ATG3 (102732144): ubiquitin-like-conjugating enzyme ATG3 [K08343]
102743442: ubiquitin-like-conjugating enzyme ATG3 [K08343]
STX7 (102743272): syntaxin 7 [K08488]
STX17 (102737708): syntaxin 17 [K08491]
SNAP29 (102741608): synaptosomal-associated protein 29 [K08509]
VAMP8 (102747157): vesicle-associated membrane protein 8 [K08512]
YKT6 (102726288): synaptobrevin homolog YKT6 [K08516]
UBB (102750322): polyubiquitin-B [K08770]
DAPK3 (102744751): death-associated protein kinase 3 [K08803; EC 2.7.11.1]
EIF2AK3 (102733786): eukaryotic translation initiation factor 2-alpha kinase 3 [K08860; EC 2.7.11.1]
MAP1LC3B (102730138): microtubule-associated proteins 1A/1B light chain 3B [K10435]
102734654: microtubule-associated proteins 1A/1B light chain 3B [K10435]
MAP1LC3A (102740933): microtubule-associated proteins 1A/1B light chain 3A [K10435]
MAP1LC3C (102750490): microtubule-associated proteins 1A/1B light chain 3C [K10435]
BIRC6 (102736443): baculoviral IAP repeat-containing protein 6 [K10586; EC 2.3.2.23]
102739213: high mobility group protein B1 [K10802]
SH3GLB1 (102727109): endophilin-B1 isoform X2 [K11248]
TANK (102743078): TRAF family member-associated NF-kappa-B activator isoform X2 [K12650]
BNIP3 (102726691): BCL2/adenovirus E1B 19 kDa protein-interacting protein 3 [K15464]
IRS1 (102729040): insulin receptor substrate 1 [K16172]
AKT1S1 (102751206): proline-rich AKT1 substrate 1 [K16184]
RRAGA (102733993): Ras-related GTP-binding protein A/B [K16185]
RRAGB (102742583): Ras-related GTP-binding protein A/B [K16185]
RRAGD (102731969): Ras-related GTP-binding protein C/D [K16186]
RRAGC (102745589): Ras-related GTP-binding protein C/D [K16186]
EIF2AK4 (102738602): eIF-2-alpha kinase GCN2 isoform X1 [K16196; EC 2.7.11.1]
102749360: insulin receptor substrate 3 [K17445]
IRS4 (102737797): insulin receptor substrate 4 [K17446]
RB1CC1 (102737578): RB1-inducible coiled-coil protein 1 isoform X1 [K17589]
ZFYVE1 (102741950): zinc finger FYVE domain-containing protein 1 [K17603]
IGBP1 (102745255): immunoglobulin-binding protein 1 [K17606]
ATG10 (102743394): ubiquitin-like-conjugating enzyme ATG10 isoform X1 [K17888]
ATG14 (102740097): beclin 1-associated autophagy-related key regulator [K17889]
ATG2B (102731473): autophagy-related protein 2 homolog B [K17906]
ATG2A (102738100): autophagy-related protein 2 homolog A isoform X1 [K17906]
ATG9A (102730263): autophagy-related protein 9A isoform X2 [K17907]
102740860: autophagy-related protein 9B [K17907]
102728399: WD repeat domain phosphoinositide-interacting protein 2-like [K17908]
WIPI2 (102746872): WD repeat domain phosphoinositide-interacting protein 2 [K17908]
102747811: LOW QUALITY PROTEIN: WD repeat domain phosphoinositide-interacting protein 2-like [K17908]
WIPI1 (102750367): WD repeat domain phosphoinositide-interacting protein 1 isoform X1 [K17908]
AMBRA1 (102746948): activating molecule in BECN1-regulated autophagy protein 1 isoform X1 [K17985]
NBR1 (102738861): next to BRCA1 gene 1 protein isoform X1 [K17987]
PRKCQ (102742385): protein kinase C theta type [K18052; EC 2.7.11.13]
MTMR3 (102727111): myotubularin-related protein 3 isoform X1 [K18082; EC 3.1.3.48, 3.1.3.64, 3.1.3.95]
102740561: myotubularin-related protein 4 [K18082; EC 3.1.3.48, 3.1.3.64, 3.1.3.95]
MTMR4 (102748549): myotubularin-related protein 4 [K18082; EC 3.1.3.48, 3.1.3.64, 3.1.3.95]
MTMR14 (102737501): myotubularin-related protein 14 isoform X1 [K18086; EC 3.1.3.64, 3.1.3.95]
RUBCN (102751044): run domain Beclin-1 interacting and cysteine-rich containing protein [K19330]
ATG101 (102743057): autophagy-related protein 101 [K19730]
OPTN (115939212): optineurin [K19946]
VPS11 (102729703): vacuolar protein sorting-associated protein 11 [K20179]
VPS16 (102730938): vacuolar protein sorting-associated protein 16 [K20180]
VPS18 (102742761): vacuolar protein sorting-associated protein 18 [K20181]
VPS33A (102730781): vacuolar protein sorting-associated protein 33A [K20182]
VPS39 (102747558): Vam6/Vps39-like protein vacuolar protein sorting-associated protein 39 [K20183]
VPS41 (102745772): vacuolar protein sorting-associated protein 41 [K20184]
DEPTOR (102732622): DEP domain-containing mTOR-interacting protein [K20402]
ATG16L2 (102748428): autophagy-related protein 16-2 isoform X1 [K20868]
102726169: transcription factor SPT20 homolog [K21245]
102741364: nuclear receptor-binding factor 2 [K21246]
TP53INP2 (102728979): tumor protein p53-inducible nuclear protein 2 [K21247]
VMP1 (102727632): vacuole membrane protein 1 [K21248]
UVRAG (102733404): UV radiation resistance-associated gene protein [K21249]
TAX1BP1 (102728210): tax1-binding protein 1 isoform X1 [K21347]
CALCOCO2 (102737902): calcium-binding and coiled-coil domain-containing protein 2 [K21348]
ULK1 (102727750): serine/threonine-protein kinase ULK1 [K21357; EC 2.7.11.1]
WDFY3 (102735718): WD repeat and FYVE domain-containing protein 3 [K22262]
WDR45B (102739509): WD repeat-containing protein 45 [K22991]
WDR45 (102739701): WD repeat-containing protein 45 [K22991]
PLEKHM1 (102737582): pleckstrin homology domain-containing family M member 1 [K23282]
C9orf72 (102739096): guanine nucleotide exchange protein C9orf72 [K23609]
WDR41 (102737113): WD repeat-containing protein 41 [K23610]
SMCR8 (102733633): guanine nucleotide exchange protein SMCR8 [K23611]
EPG5 (102743942): ectopic P granules protein 5 [K23883]
GORASP1 (102741880): Golgi reassembly-stacking protein [K26797]
GORASP2 (102746069): Golgi reassembly-stacking protein [K26797]
